D-glycero-D-manno-heptose 7-phosphate biosynthesis in Salinimonas marina

Class: Carbohydrate biosynthesis. Proteins placed by automatic annotation (unreviewed entries).

Sub-pathway: D-glycero-alpha-D-manno-heptose 7-phosphate and D-glycero-beta-D-manno-heptose 7-phosphate from sedoheptulose 7-phosphate
Step 1 of 1: D-sedoheptulose-7-phosphate isomerase (EC 5.3.1.28). Genes: gmhA (IT774_03245, A0A7S9DYA7)
  2 D-sedoheptulose 7-phosphate = D-glycero-alpha-D-manno-heptose 7-phosphate + D-glycero-beta-D-manno-heptose 7-phosphate [RHEA:27489]
